miR-137 (seed UAUUGCU)
Canis lupus familiaris, TargetScanHuman 8.0

Members: cfa-miR-137 UUAUUGCUUAAGAAUACGCGU

Method: default predictions from seed matches in 3' UTRs; a lower score predicts stronger repression; sites lie in this species' sequence aligned to the human 3' UTR, and genes are matched by the human symbol

Cumulative weighted context++ score -0.4 or lower (128):
- MAPK10 (mitogen-activated protein kinase 10)
- DMRT3 (doublesex and mab-3 related transcription factor 3)
- SLC6A8 (solute carrier family 6 member 8)
- RGS7BP (regulator of G protein signaling 7 binding protein)
- KCNAB3 (potassium voltage-gated channel subfamily A regulatory beta subunit 3)
- GPR158 (G protein-coupled receptor 158)
- ALDH1A2 (aldehyde dehydrogenase 1 family member A2)
- SLC36A4 (solute carrier family 36 member 4)
- LEPROT (leptin receptor overlapping transcript)
- PPP4R2 (protein phosphatase 4 regulatory subunit 2)
- KLHL10 (kelch like family member 10)
- IFT20 (intraflagellar transport 20)
- E2F6 (E2F transcription factor 6)
- PRDM1 (PR/SET domain 1)
- CTSF (cathepsin F)
- ASPH (aspartate beta-hydroxylase)
- CA7 (carbonic anhydrase 7)
- KLF12 (KLF transcription factor 12)
- PROX1 (prospero homeobox 1)
- TSNAX (translin associated factor X)
- MTF1 (metal regulatory transcription factor 1)
- CD83 (CD83 molecule)
- TCTN3 (tectonic family member 3)
- NXT2 (nuclear transport factor 2 like export factor 2)
- MITF (melanocyte inducing transcription factor)
- YBX3 (Y-box binding protein 3)
- GCA (grancalcin)
- RPS13 (ribosomal protein S13)
- DRC12 (dynein regulatory complex subunit 12 homolog)
- NREP (neuronal regeneration related protein)
- SGCG (sarcoglycan gamma)
- CYYR1 (cysteine and tyrosine rich 1)
- TCF4 (transcription factor 4)
- RAVER2 (ribonucleoprotein, PTB binding 2)
- NETO1 (neuropilin and tolloid like 1)
- SLC35A4 (solute carrier family 35 member A4)
- MPP1 (MAGUK p55 scaffold protein 1)
- NABP1 (nucleic acid binding protein 1)
- HERPUD2 (HERPUD family member 2)
- TDRD7 (tudor domain containing 7)
- AC106873.4
- SH3BP5 (SH3 domain binding protein 5)
- SCRT1 (scratch family transcriptional repressor 1)
- GPR137B (G protein-coupled receptor 137B)
- YBX1 (Y-box binding protein 1)
- RORA (RAR related orphan receptor A)
- CACFD1 (calcium channel flower domain containing 1)
- LURAP1L (leucine rich adaptor protein 1 like)
- ZNF710 (zinc finger protein 710)
- LOC106559796 (uncharacterized LOC106559796)
- FAM117B (family with sequence similarity 117 member B)
- FGF7 (fibroblast growth factor 7)
- ETFB (electron transfer flavoprotein subunit beta)
- FAM221B (family with sequence similarity 221 member B)
- CCNG2 (cyclin G2)
- SLC46A3 (solute carrier family 46 member 3)
- GXYLT1 (glucoside xylosyltransferase 1)
- TMF1 (TATA element modulatory factor 1)
- GPR12 (G protein-coupled receptor 12)
- NEUROD1 (neuronal differentiation 1)
- ESRRA (estrogen related receptor alpha)
- C3orf58
- KCNC3 (potassium voltage-gated channel subfamily C member 3)
- SLC25A5 (solute carrier family 25 member 5)
- PPARGC1A (PPARG coactivator 1 alpha)
- LMBR1L (limb development membrane protein 1 like)
- INPP5A (inositol polyphosphate-5-phosphatase A)
- C1QTNF12 (C1q and TNF related 12)
- RWDD4 (RWD domain containing 4)
- GJC1 (gap junction protein gamma 1)
- GRIN2A (glutamate ionotropic receptor NMDA type subunit 2A)
- NEUROD4 (neuronal differentiation 4)
- NEFH (neurofilament heavy chain)
- ZNHIT6 (zinc finger HIT-type containing 6)
- PRR16 (proline rich 16)
- ZC3H3 (zinc finger CCCH-type containing 3)
- STK3 (serine/threonine kinase 3)
- NCOA2 (nuclear receptor coactivator 2)
- XPO4 (exportin 4)
- HK3 (hexokinase 3)
- MYOZ2 (myozenin 2)
- EPHA7 (EPH receptor A7)
- C21orf91
- EIF1 (eukaryotic translation initiation factor 1)
- GPX7 (glutathione peroxidase 7)
- HMGN3 (high mobility group nucleosomal binding domain 3)
- ELOVL2 (ELOVL fatty acid elongase 2)
- AL138847.1
- CHORDC1 (cysteine and histidine rich domain containing 1)
- ST3GAL3 (ST3 beta-galactoside alpha-2,3-sialyltransferase 3)
- RP11-366L20.2
- PALM2AKAP2 (PALM2 and AKAP2 fusion)
- TMSB15B
- MARCHF7 (membrane associated ring-CH-type finger 7)
- PRADC1 (protease associated domain containing 1)
- AJUBA (ajuba LIM protein)
- KDELR3 (KDEL endoplasmic reticulum protein retention receptor 3)
- FMNL2 (formin like 2)
- GORASP2 (golgi reassembly stacking protein 2)
- AP3S1 (adaptor related protein complex 3 subunit sigma 1)
- UNC79 (unc-79 homolog, NALCN channel complex subunit)
- ESRRG (estrogen related receptor gamma)
- BLVRB (biliverdin reductase B)
- TWIST1 (twist family bHLH transcription factor 1)
- SIK1 (salt inducible kinase 1)
- PTN (pleiotrophin)
- DMRT2 (doublesex and mab-3 related transcription factor 2)
- BLOC1S5 (biogenesis of lysosomal organelles complex 1 subunit 5)
- VKORC1 (vitamin K epoxide reductase complex subunit 1)
- TAF7L (TATA-box binding protein associated factor 7 like)
- ZCCHC2 (zinc finger CCHC-type containing 2)
- SERP1 (stress associated endoplasmic reticulum protein 1)
- ZFP36L2 (ZFP36 ring finger protein like 2)
- C11orf87
- RAPGEF5 (Rap guanine nucleotide exchange factor 5)
- RFTN1 (raftlin, lipid raft linker 1)
- CCNI (cyclin I)
- KCNMB2 (potassium calcium-activated channel subfamily M regulatory beta subunit 2)
- PRKAB1 (protein kinase AMP-activated non-catalytic subunit beta 1)
- PTPN5 (protein tyrosine phosphatase non-receptor type 5)
- SNRNP27 (small nuclear ribonucleoprotein U4/U6.U5 subunit 27)
- SCRT2 (scratch family transcriptional repressor 2)
- CDO1 (cysteine dioxygenase type 1)
- IFT56 (intraflagellar transport 56)
- LBX1 (ladybird homeobox 1)
- CXCL12 (C-X-C motif chemokine ligand 12)
- ZBTB21 (zinc finger and BTB domain containing 21)
- SS18 (SS18 subunit of BAF chromatin remodeling complex)

Score from -0.4 to -0.2 (391):
PDCD6IP, EBAG9, NFATC1, CHRM2, EFEMP2, RCOR2, HIC1, PPP1R14B, NCKAP5, HNRNPDL, NECAP1, WIF1, PPP1CB, CHGA, NUCKS1, EIF4G2, BCAP31, ZNF385D, CDC42, VPS37A, FKBP1A, OTUD4, TTC6, GDE1, ADCY2,
LUC7L2, GREM2, NHERF2, SYNDIG1, DUSP5, NIPBL, ZNF804A, KAT2B, FAM168A, TAF12, USP6NL, BLZF1, PLCB1, RNF38, VEGFC, DVL2, GABRA1, MEIS1, SLC12A2, ZNF385B, LCOR, PRRT4, UBXN4, FRRS1L, CSNK1A1,
SNRK, CDK6, GPAT3, CD2AP, JADE1, CABLES2, HOXC4, NAA20, GLRB, SEZ6L2, RSBN1, HLTF, CTDSP2, NCK1, RAP2C, NEGR1, FNIP1, CASP8, PLEKHA5, SRPRA, MXD1, MBD6, FZD2, USF2, CCDC167,
PDE7A, L3MBTL4, VASH2, MEF2A, BNIP2, TVP23B, HCN2, CEND1, EIF2S3, HTR2C, RASIP1, HMGCLL1, ZNF516, ITPRID2, MPC1, LOC490151, DTX2, RNF138, USP36, ATP1B1, ELOVL1, STK40, RP11-192H23.4, WNT7A, EVX2,
AHCYL1, COPS2, MARCHF8, MAFK, ABTB1, SZRD1, UBE2G2, PLEKHA7, TMEM229B, KDM1A, TOX3, PGP, EGR2, MLIP, MSRB3, RCC1, SNX25, TBX3, DUSP10, C6orf47, LINGO2, FBXW7, PTPN2, CNN2, TMEM40,
ARHGEF18, MBTPS2, USP24, TMEM33, CNEP1R1, KRT1, LEMD3, TBX18, GLIS2, CTTNBP2NL, ZMAT4, METTL9, ARF4, ATPAF1, UBE2H, KIT, SPATA16, DAAM1, ARID4B, NCOA3, PRKAA1, ADAMTS3, CHST9, ARK2C, ANXA7,
UGP2, ANKRD12, KANK4, RANBP1, LIN54, TADA2B, CCNY, ABHD17A, JMY, PLA2G15, SASH3, ZBTB34, KDM5B, CCZ1B, RNF4, NFATC2, EPHA5, SCRG1, DHX40, GPCPD1, KLF2, HYCC2, NFIB, BRD1, CTBP1,
EML6, LBH, HOOK1, CYP2S1, ICMT, MYO1D, MAN2A1, SEPTIN3, PTAR1, HOXD10, DEXI, TMEM132B, FOXD1, YTHDC1, SLC67A1, SIRT6, PRKAR2B, VMA21, PIAS2, ENHO, MIEN1, SLAMF9, DCLK2, CXXC4, SPTLC1,
GRM7, PTGES2, NUDCD3, FHL3, UGCG, EDIL3, DUS2, SLC6A9, AHR, NR1H4, VAX1, AGPAT3, OTUD7B, TSLIG3A, SHROOM2, LONRF3, TNFAIP1, PXN, SIPA1L2, MTDH, ACSL6, SSR1, B4GALT7, BAG4, HSPE1-MOB4,
MYO1C, NAB2, RETREG3, TENT4A, STK38, FXYD6, KHDC4, EN2, WBP1L, PHACTR4, PPTC7, RSKR, SRC, FAM3C, SLC6A15, RPGRIP1L, CTNNA3, CTTNBP2, DGKG, FGF16, BHLHE22, FNBP1L, GPD2, FSTL1, SSBP3,
LUZP2, NKAIN1, KLF15, DSP, ZNF217, AIDA, AKT2, ST18, ZBTB37, C16orf45, SPTY2D1, HOXA2, DUSP8, OGDHL, CACNA1H, PDE4D, CHST10, MSI1, CCZ1, SYT1, GPAM, KAT5, EZH2, RRM2B, DNAJB5,
ERBB2IP, JCAD, GLTP, TBC1D19, PTPN4, MBNL2, EHBP1L1, ZNF148, NAA50, PTBP1, LZTS3, CHM, USP28, MAPKAPK2, ZFYVE16, WNT2B, PAIP1, RREB1, ANKRD44, FGF9, TIGD6, HSPE1, ZBTB7A, ASXL2, TFAP2A,
TCF12, C7orf55-LUC7L2, PHF3, KIAA1671, FUT9, DBNL, DUSP4, FURIN, RCAN2, CADPS, LOC100688087, ZFPM2, KLHL17, CDC42BPA, UBLCP1, NRXN1, STT3B, ADAMTS5, ABHD5, KDM4A, PLAG1, BNIP3L, QKI, BAZ1A, GRIP1,
LGI3, C2orf57, RP11-181C3.1, PYGO1, VWA5B2, ASPNAT, RELL2, RPL15, TUT1, PIP5KL1, TPBGL, GPR180, GAD2, SLC6A1, SLC5A7, ANO4, PPP1R37, MIER3, HLF, TNC, CEP128, PTGFRN, LOC119868757, UBE2W, PAQR3,
SERPINF1, ANO8, FLI1, FAM76B, C18orf25, ACVR1, VARS1, ARHGAP5, RFFL, ZNF385A, OSER1, LCP2, PDE1B, NRG1, CALD1, LRRC10B, RAD51L3-RFFL, SLC17A6, GALNT1, TMX1, SLMAP, SPHK2, NOVA1, B3GALT2, ARL15,
PHTF2, RAC1, INSYN2B, FBXL7, NSF, GPR137C, SRSF6, AGO4, PIAS4, TBX15, ING2, GPRIN3, ZC3H6, ZNF449, ZBTB44, CRKL

Score weaker than -0.2, or not scored (746):
ABCD2, ABCG4, ABHD13, ABHD2, ABHD6, ACTN2, ACVR1C, ADAM12, ADAM23, ADCY9, ADGRB3, ADO, ADRB1, AFM, AGGF1, AGO1, AGO3, AHCYL2, AHNAK2, AIFM2, AKAP10, ALG14, ALPK3, ALX4, AMD1,
AMER2, AMMECR1, ANGPTL2, ANGPTL3, ANKRD13A, ANKRD28, ANKRD33B, ANKRD52, AP1G1, APLN, AQP2, ARF6, ARHGAP31, ARHGAP44, ARMC1, ASH1L, ATG14, ATOH8, ATP10A, ATP11A, ATP11B, ATP2A2, ATP2B2, ATXN1, ATXN1L,
ATXN7, AZIN1, B3GALNT2, B3GALT5, B4GALT5, BACH1, BACH2, BAIAP2L1, BAZ2A, BBX, BCL11B, BCL2L11, BCL2L13, BCOR, BCORL1, BCR, BDP1, BEND3, BICRAL, BMP2K, BRSK2, BRWD3, BSN, BTAF1, BTBD1,
BUD23, C11orf30, C11orf57, C16orf52, C16orf72, C17orf103, C19orf26, C19orf53, C1GALT1, C2CD2, C2CD4C, C2orf68, C4orf29, C9orf114, C9orf169, CACNA1C, CACNA1D, CACNA1G, CACNA1I, CACNB2, CADM2, CALCOCO1, CALM3, CALN1, CAMK2A,
CAMK4, CAMKK2, CAPN2, CASTOR2, CBFA2T2, CCDC85C, CCN4, CCNJ, CDC37L1, CDCA7L, CDH11, CDH12, CDH6, CDK19, CDK8, CELF2, CEP170, CEP63, CEP85L, CFL2, CHD1, CHD7, CHD9, CHIC2, CHRM3,
CHST1, CILK1, CLASP2, CLDN11, CLEC16A, CLGN, CNNM4, CNOT6L, CNST, CNTN3, COL19A1, COL24A1, COL5A1, CPD, CPEB3, CPLX1, CPNE8, CPSF6, CREB5, CREG2, CSDC2, CSE1L, CSMD1, CSMD3, CSNK1G3,
CSNK2A1, CSTF2T, CTDSPL, CUL3, CUL4A, CYB5R4, DAB2IP, DAG1, DBN1, DCAF8, DCBLD2, DCDC2, DCHS2, DCP1A, DCP2, DCUN1D1, DDI2, DDX3X, DENND11, DENND1A, DESI1, DESI2, DIP2C, DIRAS1, DIRAS2,
DMXL1, DNAJB1, DNAJB12, DNAL1, DNLZ, DNMT3A, DOK6, DPP8, DR1, DSCAML1, DYRK1A, EAF1, EFCAB14, EFHC2, EFNA3, EFNB2, EGFR, EIF2S1, EIF3J, ELAVL3, ELFN2, ELMOD2, ELOVL6, EML3, ENTPD7,
EPC2, EPHA4, EPHA8, EPS8, ERBB4, ERG, ERP29, ETV5, EXO1, FAHD2A, FAM135B, FAM167A, FAM184B, FAM20C, FAM222B, FAM47E, FAM78A, FAM81A, FAT3, FAXC, FBN2, FBXL17, FBXO32, FBXO33, FGD4,
FGF11, FGL2, FHIP2B, FKBP4, FMN1, FNDC5, FNIP2, FOXN3, FOXP1, FRMD6, FRMPD3, FRS2, FRY, FSTL4, FZD8, GABBR2, GAREM, GARIN6, GDF6, GFPT1, GIGYF1, GINS2, GIPC1, GK5, GLCE,
GM2A, GMFB, GNA13, GNAT1, GOLGA3, GPATCH8, GPR22, GPR26, GPR88, GRAMD2B, GRAMD4, GREB1, GRIA1, GRID2, GRIK3, GRK6, GRM2, GRM5, GSK3B, GTF2A1, GTPBP10, GUCY1A2, H3-3B, HACL2, HCFC2,
HDX, HECW2, HEG1, HERC3, HEY2, HHIP, HIP1R, HIPK2, HMBOX1, HNRNPA3, HNRNPU, HOMER1, HOXA3, HOXC8, HOXD11, HOXD12, HTT, IBTK, IDE, IDH1, IGFBP5, IGLON5, IKZF1, IKZF4, IKZF5,
IL1RAPL1, IMPA2, INAFM1, INSIG1, INSR, IQGAP2, IRS2, ISM2, ITGA5, JADE2, JAG1, JAK2, JAKMIP2, JDP2, KCNA1, KCNA2, KCNB1, KCNC1, KCNC2, KCND1, KCND2, KCNH1, KCNJ3, KCTD12, KCTD8,
KDM2A, KDM7A, KIAA1958, KIF3B, KLF11, KLF4, KLF7, KLHL15, KLHL28, KMT2A, KPNB1, LAPTM4B, LATS2, LEMD2, LHFPL2, LIMCH1, LMTK2, LOC100856339, LPPR4, LRATD1, LRCH1, LRP12, LRP6, LRRC20, LRRC4,
LRRN3, LUZP1, MAF, MAML1, MAML2, MAP1LC3B, MAP2K4, MAP3K1, MAP3K7, MAPK1IP1L, MAPK8, MARCHF9, MARK1, MAX, MBD2, MBD5, MBOAT1, MBOAT2, MECP2, MED1, MED14, MEGF11, MEGF9, METTL22, METTL24,
MGAT5B, MGLL, MGRN1, MIA3, MID2, MIMS2, MINAR1, MKRN2, MLTK, MLXIP, MSANTD2, MSI2, MTMR4, MTSS1, MTUS1, MTUS2, MYBPC3, MYO1B, NAA15, NAA25, NACC2, NAT10, NBEA, NBEAL2, NCLN,
NCOA1, NDST1, NECAB3, NEUROD2, NF1, NFASC, NFIA, NFYB, NIPA1, NIPAL1, NKPD1, NLGN4X, NOTCH1, NOVA2, NPC1, NR3C2, NRG2, NRG3, NRP1, NRXN3, NSUN3, NTAQ1, NUTF2, ONECUT2, OPCML,
OSBP2, OSBPL3, OSBPL8, OSGEP, OSTM1, OTUD6B, OTUD7A, OXR1, OXSR1, PABPC4L, PADI2, PAFAH1B2, PAG1, PAK2, PAK3, PALS2, PANX2, PAPPA, PARP8, PAX5, PAXBP1, PCMTD1, PDCD6, PDE10A, PDE3A,
PDE4A, PDHB, PDS5A, PDZD2, PEX3, PHF20, PHIP, PHLDB2, PHLPP2, PIK3CA, PIP4K2C, PIP4P2, PITPNA, PITPNM2, PKDCC, PKIA, PKN2, PLD5, PLEKHG3, PLEKHO2, PLK2, PLXDC2, PLXNA2, PLXNA3, PLXNB2,
PMEPA1, POLR2C, POLR2H, POU6F2, PPARGC1B, PPIC, PPM1E, PPP1R16B, PPP1R7, PPP1R9A, PPP2R5C, PPP4R3A, PPP5C, PPP6C, PPP6R2, PPP6R3, PRDM16, PRKAB2, PROB1, PRPF38B, PSD2, PSMD12, PTCHD4, PTGR3, PTP4A3,
PTPN3, PTPRD, PTRH2, PURA, PURB, PVRL1, PWWP2A, QSER1, RAB11B, RAB35, RAB8A, RAB9A, RAD54L2, RALBP1, RANBP2, RANBP9, RAPH1, RASSF8, RBM12, RBM27, RBM41, RBMS3, RBPJ, RCN3, REPS2,
REXO1, RFX7, RHOBTB1, RIC8B, RICTOR, RIMKLA, RIMKLB, RIMS3, RIMS4, RMND5A, RNF10, RNF141, RNF152, RNF157, RNF180, RNF39, RORB, RP6-24A23.6, RPAP2, RPL28, RRAGD, RUNX2, RWDD1, RYR2, RYR3,
SAMD8, SAR1B, SATB2, SBK1, SBNO1, SCAMP2, SCN1A, SCN1B, SCN2A, SCN8A, SELENOT, SEMA4D, SEPHS1, SEPTIN11, SERBP1, SERINC3, SERPINA3, SESTD1, SETD7, SFMBT2, SFPQ, SFXN5, SGCD, SGPL1, SGTB,
SHANK2, SHISA9, SHISAL1, SHOX, SIK2, SIPA1L3, SKI, SKIL, SLAIN1, SLC12A5, SLC12A6, SLC1A5, SLC24A2, SLC24A3, SLC25A51, SLC30A4, SLC35A1, SLC35E2, SLC39A13, SLC43A2, SLC44A1, SLC45A3, SLC4A7, SLC6A6, SLC8A1,
SLX4, SMARCA5, SMC1A, SMURF1, SMURF2, SNAP91, SNN, SNX27, SORL1, SOX11, SOX6, SP1, SP4, SP9, SPATA13, SPATS2, SPECC1L, SPOCK2, SPRY3, SPTBN4, SPTLC2, SRGAP3, SRPK2, SSBP2, ST13,
ST6GAL2, STAC2, STC1, STC2, STK11, STK35, STK38L, STRBP, STRIP2, STRN, STX17, STX1B, STYX, SUB1, SUGP2, SUZ12, SV2A, SV2B, SYAP1, SYN3, SYNCRIP, SYNJ1, SYT7, SYT9, TARDBP,
TBC1D12, TBL1XR1, TCF3, TCHP, TEAD1, TECPR2, TEF, TESK2, TET3, TEX2, THRB, TMC7, TMEM170B, TMEM184A, TMEM218, TMEM240, TMEM252, TMEM50B, TMEM59, TMEM87B, TMTC4, TNIK, TNRC6B, TOP1, TOPBP1,
TPCN1, TRAF3, TRAM2, TRIM23, TRIM24, TRIM3, TRIM33, TRIM67, TRIP12, TRMT6, TRMT9B, TRPC3, TRPC4, TRPM3, TRPS1, TSC22D2, TSPAN2, TSPAN33, TSSK6, TTC28, TTC9, TULP4, UBE2G1, UBE2K, UBE2Z,
UBE3C, UBN2, UBTD2, UBXN2A, UCHL3, ULK2, UPF2, USP38, USP45, USP46, VCPIP1, VGLL2, VPS13A, WWC1, WWP2, XKR4, XKR7, XRN1, XRRA1, YIPF6, YTHDF3, ZBTB18, ZBTB20, ZBTB38, ZBTB4,
ZBTB47, ZBTB7B, ZC3H11A, ZC3H12C, ZCRB1, ZDHHC1, ZDHHC21, ZDHHC3, ZDHHC5, ZEB2, ZMYM2, ZMYND11, ZNF10, ZNF280C, ZNF326, ZNF451, ZNF618, ZNF654, ZNF76, ZNF804B, ZSWIM4
